Tricarboxylic acid cycle in Salinisphaera orenii subsp. orenii MK-B5

Class: Carbohydrate metabolism. Proteins placed by automatic annotation (unreviewed entries).

Sub-pathway: isocitrate from oxaloacetate
Step 1 of 2: citrate synthase (unknown stereospecificity) (EC 2.3.3.16); citrate (Si)-synthase (EC 2.3.3.1). Genes: gltA (SAOR_05280, A0A423PT25)
  oxaloacetate + acetyl-CoA + H2O = citrate + CoA + H(+) [RHEA:16845]
Step 1 of 2: citrate synthase (unknown stereospecificity) (EC 2.3.3.16); citrate (Si)-synthase (EC 2.3.3.1); 2-methylcitrate synthase (EC 2.3.3.5). Genes: SAOR_09770 (A0A423PMT8)
  oxaloacetate + acetyl-CoA + H2O = citrate + CoA + H(+) [RHEA:16845]
  propanoyl-CoA + oxaloacetate + H2O = (2S,3S)-2-methylcitrate + CoA + H(+) [RHEA:23780]
Step 2 of 2: aconitate hydratase (EC 4.2.1.3). Genes: SAOR_11015 (A0A423PKU8)
  citrate = D-threo-isocitrate [RHEA:10336]

Sub-pathway: succinate from succinyl-CoA (ligase route)
Step 1 of 1: succinate--CoA ligase (ADP-forming) (EC 6.2.1.5); succinate--CoA ligase (GDP-forming) (EC 6.2.1.4). Genes: sucC (SAOR_08775, A0A423PNT2), sucD (SAOR_08780, A0A423PNZ2)
  succinate + ATP + CoA = succinyl-CoA + ADP + phosphate [RHEA:17661]
  GTP + succinate + CoA = succinyl-CoA + GDP + phosphate [RHEA:22120]

Sub-pathway: fumarate from succinate (eukaryal route)
Step 1 of 1: succinate dehydrogenase (EC 1.3.5.1). Genes: SAOR_00740 (A0A423PXU0)
  a quinone + succinate = fumarate + a quinol [RHEA:40523]

Sub-pathway: (S)-malate from fumarate
Step 1 of 1: fumarate hydratase (EC 4.2.1.2). Genes: fumC (SAOR_00125, A0A423PXF1)
  (S)-malate = fumarate + H2O [RHEA:12460]

Not placed at a step:
Other members. Genes: SAOR_14995 (A0A423PFS3), SAOR_00745 (A0A423PXY0)
